# Protein homeostasis > ubiquitin-proteasome system > ubiquitin-fold protein deconjugation > ubiquitin deconjugation > UBP deubiquitinase activities > deubiquitinase (UBP12-13)

Organism: Dioscorea dumetorum
Source: MapMan bin assignment (PLAZA 5.0)

Genes assigned to this bin (3):
- DDU456G0006
- DDU693G0045
- DDU274G0187

Identifier: 19.2.3.1.1.5
Parent bin: Protein homeostasis > ubiquitin-proteasome system > ubiquitin-fold protein deconjugation > ubiquitin deconjugation > UBP deubiquitinase activities
